One subsystem of AGORA2 Ruminococcus gnavus ATCC 29149, a genome-scale metabolic model of Ruminococcus gnavus ATCC 29149, version 2.01: 3 reactions and 5 genes.

1. GTP diphosphokinase, EC 2.7.6.5
   ATP + GTP → AMP + Guanosine 3-diphosphate 5-triphosphate + H+  (cytosol)
   Genes: 411470.6.peg.109 or 411470.6.peg.2954 or 411470.6.peg.824 or 411470.6.peg.854

2. Riboflavin Kinase, EC 2.7.1.26
   ATP + Riboflavin → ADP + FMN + H+  (cytosol)
   Genes: 411470.6.3311_17_19.peg

3. FMN Adenylyltransferase, EC 2.7.7.2
   ATP + FMN + H+ → FAD + Diphosphate  (cytosol)
   Genes: 411470.6.3311_17_19.peg

Subsystem: Vitamin B2 metabolism